Carbohydrate-active enzymes of one genome, by CAZy family (locus or protein name [GenBank protein]).
Glycoside Hydrolases (GH) in 4 proteins; GlycosylTransferases (GT) in 24 proteins; Carbohydrate Esterases (CE) in 1 proteins; Carbohydrate-Binding Modules (CBM) in 2 proteins

GH23
  UPTC16712_0734 (SlT) [AJD06247.1]
GH23+CBM50
  UPTC16712_0662 (MltD) [AJD06175.1]
GH73
  UPTC16712_0066 [AJD05615.1]
GHnc
  UPTC16712_0017 [AJD05568.1]
GT2
  UPTC16712_1238 (WaaV) [AJD06740.1]
  UPTC16712_1240 [AJD06742.1]
  UPTC16712_1242 [AJD06744.1]
  UPTC16712_1243 [AJD06745.1]
  UPTC16712_1245 [AJD06747.1]
GT2+GT2
  UPTC16712_1246 [AJD06748.1]
GT4
  UPTC16712_0307 [AJD05851.1]
  UPTC16712_1252 (PglH) [AJD06754.1]
  UPTC16712_1253 (PglJ) [AJD06755.1]
  UPTC16712_1255 (PglA) [AJD06757.1]
GT9
  UPTC16712_1237 (WaaF) [AJD06739.1]
  UPTC16712_1248 (WaaC) [AJD06750.1]
GT19
  UPTC16712_1365 (LpxB) [AJD06863.1]
GT28
  UPTC16712_0766 (MurG) [AJD06278.1]
GT30
  UPTC16712_0997 (KdtA) [AJD06503.1]
GT51
  UPTC16712_1074 (PbpA) [AJD06579.1]
  UPTC16712_1502 (PbpB) [AJD06983.1]
GT66
  UPTC16712_1254 (PglB) [AJD06756.1]
GT82
  UPTC16712_1241 [AJD06743.1]
GT107+GT107
  UPTC16712_0322 (KpsC) [AJD05866.1]
GT119
  UPTC16712_0616 (RodA) [AJD06130.1]
  UPTC16712_0597 (FtsW) [AJD06115.1]
GTnc
  UPTC16712_1244 [AJD06746.1]
  UPTC16712_1316 (PseG) [AJD06814.1]
CE11
  UPTC16712_0222 (LpxC) [AJD05767.1]
CBM47
  UPTC16712_0309 [AJD05853.1]

Together, these records describe Campylobacter lari RM16712.